AGORA2 Pseudomonas aeruginosa F22031: Reactions with no subsystem
Organism: Pseudomonas aeruginosa F22031
1 reaction.

1. bio1
   0.0030965 10-Formyltetrahydrofolate + 0.0030965 2-Demethylmenaquinone 8 + 0.0030965 5-Methyltetrahydrofolate + 0.0030965 acyl carrier protein + 0.025011 Peptidoglycan polymer (n subunits) + 0.0030965 Adenosylcobalamin + 0.42793 L-alanine + 0.0030965 S-Adenosyl-L-methionine + 0.2467 L-arginine + 0.20083 L-asparagine + 0.20083 L-aspartate + 40.1102 ATP + 0.0030965 calcium(2+) + 0.0030965 Chloride + 0.010648 cardiolipin (tetraoctadecanoyl, n-C18:0) + 0.010648 cardiolipin (14-methyl-hexadecanoyl, anteiso-C17) + 0.010648 cardiolipin (15-methyl-hexadecanoyl, iso-C17) + 0.0030965 Coenzyme A + 0.0030965 Co2+ + 0.025011 core oligosaccharide lipid A + 0.084104 CTP + 0.0030965 Cu2+ + 0.076147 L-cysteine + 0.010821 dATP + 0.021215 dCTP + 0.021215 dGTP + DNA replication + 0.02504 dTDP-L-rhamnose + 0.010821 dTTP + 0.0030965 Flavin adenine dinucleotide oxidized + 0.0030965 Fe2+ + 0.0030965 Fe3+ + 0.21909 L-glutamine + 0.21909 L-glutamate + 0.50987 Glycine + 0.0030965 Reduced glutathione + 0.13541 GTP + 35.5403 Water + 0.079264 L-histidine + 0.2418 L-isoleucine + 0.0030965 potassium + 0.02504 KDO(2)-lipid IV(A) with laurate + 0.37539 L-leucine + 0.28544 L-lysine + 0.1278 L-methionine + 0.0030965 magnesium + 0.0030965 Mn2+ + 0.0030965 Menaquinone 8 + 0.0030965 Nicotinamide adenine dinucleotide + 0.0030965 Nicotinamide adenine dinucleotide phosphate + 0.010648 phosphatidylethanolamine (dioctadecanoyl, n-C18:0) + 0.010648 Phosphatidylethanolamine (14-methyl-hexadecanoyl, anteiso-C17) + 0.010648 Phosphatidylethanolamine (15-methyl-hexadecanoyl, iso-C17) + 0.010648 Phosphatidylglycerol (dioctadecanoyl, n-C18:0) + 0.010648 Phosphatidylglycerol (14-methyl-hexadecanoyl, anteiso-C17) + 0.010648 Phosphatidylglycerol (15-methyl-hexadecanoyl, iso-C17) + 0.15452 L-phenylalanine + 0.0030965 Protoheme + 0.18435 L-proline + Protein biosynthesis + 0.0030965 Putrescine + 0.0030965 Pyridoxal 5-phosphate + 0.0030965 Ubiquinone-8 + 0.0030965 Riboflavin + RNA transcription + 0.17946 L-serine + 0.0030965 Siroheme + 0.0030965 sulfate + 0.0030965 Spermidine + 0.0030965 5,6,7,8-Tetrahydrofolate + 0.0030965 Thiamine diphosphate + 0.21107 L-threonine + 0.047202 L-tryptophan + 0.12068 L-tyrosine + 0.025011 Undecaprenyl diphosphate + 0.090832 UTP + 0.35223 L-valine + 0.0030965 Zinc => 0.025011 Peptidoglycan polymer (n-1 subunits) + 40 ADP + 0.0030965 apoprotein + Produced biomass + 0.0030965 Cobinamide + 0.0030965 5,6-Dimethylbenzimidazole + 40 proton + 39.9969 hydrogenphosphate + 0.48459 Diphosphate  (cytoplasm)